Protoporphyrin-IX biosynthesis in Macrococcus lamae

Class: Porphyrin-containing compound metabolism. Proteins placed by automatic annotation (unreviewed entries).

Sub-pathway: 5-aminolevulinate from L-glutamyl-tRNA(Glu)
Step 1 of 2: glutamyl-tRNA reductase (EC 1.2.1.70). Genes: hemA (ERX29_06370, A0A4R6BUU2)
  (S)-4-amino-5-oxopentanoate + tRNA(Glu) + NADP(+) = L-glutamyl-tRNA(Glu) + NADPH + H(+) [RHEA:12344]
Step 2 of 2: glutamate-1-semialdehyde 2,1-aminomutase (EC 5.4.3.8). Genes: hemL (ERX29_09975, A0A4R6BSB1), hemL (ERX29_06395, A0A4R6BUS3)
  (S)-4-amino-5-oxopentanoate = 5-aminolevulinate [RHEA:14265]

Sub-pathway: coproporphyrinogen-III from 5-aminolevulinate
Step 1 of 4: porphobilinogen synthase (EC 4.2.1.24). Genes: hemB (ERX29_06390, A0A4R6BUD1)
  2 5-aminolevulinate = porphobilinogen + 2 H2O + H(+) [RHEA:24064]
Step 3 of 4: uroporphyrinogen-III synthase (EC 4.2.1.75). Genes: ERX29_06385 (A0A4V3BEX6)
  hydroxymethylbilane = uroporphyrinogen III + H2O [RHEA:18965]
Step 4 of 4: uroporphyrinogen decarboxylase (EC 4.1.1.37). Genes: hemE (ERX29_08520, A0A4R6BT05)
  uroporphyrinogen III + 4 H(+) = coproporphyrinogen III + 4 CO2 [RHEA:19865]
